Fatty acid biosynthesis (even-chain) in Macaca fascicularis
Subsystem of 9541 (GEMsforTrophicLevels), a genome-scale metabolic model of Macaca fascicularis. It holds 10 reactions and 5 genes.

1. HMR_2152, EC 2.3.1.85, 2.3.1.179
   acetyl-[ACP] + H+ + malonyl-[ACP] -> [ACP] + acetoacetyl-[ACP] + CO2  (cytosol)
   Genes: OXSM
   Evidence: PMID 11750882, 4452359, 6137188, 7567999, 7834997, 8962082

2. HMR_2155, EC 2.1.3.85, 1.3.1.39
   but-2-enoyl-[ACP] + H+ + NADPH -> butyryl-[ACP] + NADP+  (cytosol)
   Genes: MECR or PECR

3. HMR_2156, EC 2.3.1.85, 2.3.1.41, 2.3.1.179
   butyryl-[ACP] + H+ + malonyl-[ACP] -> [ACP] + 3-oxohexanoyl-[ACP] + CO2  (cytosol)
   Genes: OXSM
   Evidence: PMID 11750882, 4452359, 6137188, 7567999, 7834997, 8962082

4. HMR_2160, EC 2.3.1.85, 2.3.1.41, 2.3.1.179
   H+ + hexanoyl-[ACP] + malonyl-[ACP] -> [ACP] + 3-oxooctanoyl-[ACP] + CO2  (cytosol)
   Genes: OXSM
   Evidence: PMID 11750882, 4452359, 6137188, 7567999, 7834997, 8962082

5. HMR_2164, EC 2.3.1.85, 2.3.1.41, 2.3.1.179
   H+ + malonyl-[ACP] + octanoyl-[ACP] -> [ACP] + 3-oxodecanoyl-[ACP] + CO2  (cytosol)
   Genes: OXSM
   Evidence: PMID 11750882, 4452359, 6137188, 7567999, 7834997, 8962082

6. HMR_2168, EC 2.3.1.85, 2.3.1.41, 2.3.1.179
   decanoyl-[ACP] + H+ + malonyl-[ACP] -> [ACP] + 3-oxododecanoyl-[ACP] + CO2  (cytosol)
   Genes: OXSM
   Evidence: PMID 11750882, 4452359, 6137188, 7567999, 7834997, 8962082

7. HMR_2173, EC 2.3.1.85, 2.3.1.41, 2.3.1.179
   dodecanoyl-[ACP] + H+ + malonyl-[ACP] -> [ACP] + 3-oxotetradecanoyl-[ACP] + CO2  (cytosol)
   Genes: OXSM
   Evidence: PMID 11750882, 4452359, 6137188, 7567999, 7834997, 8962082

8. HMR_2178, EC 2.3.1.85, 2.3.1.41, 2.3.1.179
   H+ + malonyl-[ACP] + tetradecanoyl-[ACP] -> [ACP] + 3-oxohexadecanoyl-[ACP] + CO2  (cytosol)
   Genes: OXSM
   Evidence: PMID 11750882, 4452359, 6137188, 7567999, 7834997, 8962082

9. HMR_4156, EC 6.4.1.2
   acetyl-CoA + ATP + HCO3- -> ADP + H+ + malonyl-CoA + Pi  (cytosol)
   Genes: ENSMFAG00000041953 or ACACA
   Evidence: PMID 7732023, 16854592, 18455495, 10677481, 16721829, 17126822, 235695, 24055, 6116153, 6116159, 6116163, 6138355, 9099716

10. HMR_4295, EC 6.4.1.2
   acetyl-CoA + ATP + HCO3- -> ADP + H+ + malonyl-CoA + Pi  (mitochondria)
   Genes: ENSMFAG00000041953
   Evidence: PMID 10677481, 16721829, 17126822, 235695, 24055, 6116153, 6116159, 6116163, 6138355, 7732023, 9099716

Genes: OXSM, MECR, PECR, ENSMFAG00000041953, ACACA